A KEGG organism pathway
Organism: Comamonas kerstersii (Prokaryotes > Bacteria > Betaproteobacteria > Comamonas)
Derived from the reference map by orthology, which does not show that the pathway is active here.

Reactions
3-Oxo-OPC8-CoA => OPC6-CoA. OPC6-CoA + Acetyl-CoA <=> CoA + 3-Oxo-OPC8-CoA (R07891, EC 2.3.1.16). Catalysed by acetyl-CoA acyltransferase: B5M06_03085, B5M06_03210, B5M06_11470.
3-Oxo-OPC6-CoA => OPC4-CoA. OPC4-CoA + Acetyl-CoA <=> CoA + 3-Oxo-OPC6-CoA (R07895, EC 2.3.1.16). Catalysed by acetyl-CoA acyltransferase: B5M06_03085, B5M06_03210, B5M06_11470.
3-Oxo-OPC4-CoA => (+)-7-Isojasmonic acid CoA. (+)-7-Isojasmonic acid CoA + Acetyl-CoA <=> CoA + 3-Oxo-OPC4-CoA (R07899, EC 2.3.1.16). Catalysed by acetyl-CoA acyltransferase: B5M06_03085, B5M06_03210, B5M06_11470.
Phosphatidylcholine => (9Z,12Z,15Z)-Octadecatrienoic acid. Phosphatidylcholine + H2O <=> 1-Acyl-sn-glycero-3-phosphocholine + (9Z,12Z,15Z)-Octadecatrienoic acid (R07859, EC 3.1.1.4). Catalysed by phospholipase A1/A2: B5M06_04505.
Phosphatidylcholine => (9Z,12Z,15Z)-Octadecatrienoic acid. Phosphatidylcholine + H2O <=> 2-Acyl-sn-glycero-3-phosphocholine + (9Z,12Z,15Z)-Octadecatrienoic acid (R07860, EC 3.1.1.32). Catalysed by phospholipase A1/A2: B5M06_04505.

The pathway described above: alpha-Linolenic acid metabolism - Comamonas kerstersii
KEGG pathway cke00592
Class: Metabolism > Lipid metabolism
